A KEGG organism pathway
Organism: Pseudooceanicola spongiae (Prokaryotes > Bacteria > Alphaproteobacteria > Pseudooceanicola)
Derived from the reference map by orthology, which does not show that the pathway is active here.

Reaction sequence 1:
1) L-Tyrosine <=> 3-(4-Hydroxyphenyl)pyruvate. L-Tyrosine + 2-Oxoglutarate <=> 3-(4-Hydroxyphenyl)pyruvate + L-Glutamate (R00734, EC 2.6.1.1, 2.6.1.9). Catalysed by aspartate aminotransferase: F3W81_10545; aspartate aminotransferase: F3W81_01700, F3W81_13625; histidinol-phosphate aminotransferase: F3W81_09800, F3W81_17995.
2) 3-(4-Hydroxyphenyl)pyruvate => Homogentisate. 3-(4-Hydroxyphenyl)pyruvate + Oxygen <=> Homogentisate + CO2 (R02521, EC 1.13.11.27). Catalysed by 4-hydroxyphenylpyruvate dioxygenase: hppD (F3W81_08405).
3) Homogentisate => 4-Maleylacetoacetate. Homogentisate + Oxygen <=> 4-Maleylacetoacetate (R02519, EC 1.13.11.5). Catalysed by homogentisate 1,2-dioxygenase: F3W81_17785.
4) 4-Maleylacetoacetate <=> 4-Fumarylacetoacetate (R03181, EC 5.2.1.2). Catalysed by maleylacetoacetate isomerase: maiA (F3W81_17760).
5) 4-Fumarylacetoacetate => Acetoacetate + Fumarate. Acetoacetate + Fumarate <=> 4-Fumarylacetoacetate + H2O (R01364, EC 3.7.1.2). Catalysed by fumarylacetoacetase: fahA (F3W81_17780).

Further reactions:
* 5-Carboxymethyl-2-hydroxymuconate <=> 5-Carboxy-2-oxohept-3-enedioate (R04379, EC 5.3.3.10). Catalysed by 5-carboxymethyl-2-hydroxymuconate isomerase: F3W81_17120.
* 3,4-Dihydroxy-L-phenylalanine => Dopamine. 3,4-Dihydroxy-L-phenylalanine <=> Dopamine + CO2 (R02080, EC 4.1.1.28). Catalysed by aromatic-L-amino-acid/L-tryptophan decarboxylase: F3W81_10910.
* L-Tyrosine => Tyramine. L-Tyrosine <=> Tyramine + CO2 (R00736, EC 4.1.1.28). Catalysed by aromatic-L-amino-acid/L-tryptophan decarboxylase: F3W81_10910.
* Tyramine => 4-Hydroxyphenylacetaldehyde. Tyramine + H2O + Oxygen <=> 4-Hydroxyphenylacetaldehyde + Ammonia + Hydrogen peroxide (R02382, EC 1.4.3.21). Catalysed by primary-amine oxidase: F3W81_17800.
* 3-Fumarylpyruvate => Pyruvate + Fumarate. 3-Fumarylpyruvate + H2O <=> Fumarate + Pyruvate (R01085, EC 3.7.1.20). Catalysed by fumarylpyruvate hydrolase: F3W81_13685.
* Succinate semialdehyde => Succinate. Succinate semialdehyde + NAD+ + H2O <=> Succinate + NADH + H+ (R00713, EC 1.2.1.16). Catalysed by succinate-semialdehyde dehydrogenase / glutarate-semialdehyde dehydrogenase: F3W81_00300, F3W81_07715, F3W81_16510, F3W81_18920.
* Succinate semialdehyde => Succinate. Succinate semialdehyde + NADP+ + H2O <=> Succinate + NADPH + H+ (R00714, EC 1.2.1.16, 1.2.1.79). Catalysed by succinate-semialdehyde dehydrogenase / glutarate-semialdehyde dehydrogenase: F3W81_00300, F3W81_07715, F3W81_16510, F3W81_18920.
* Dopamine => 3,4-Dihydroxyphenylacetaldehyde. Dopamine + H2O + Oxygen <=> 3,4-Dihydroxyphenylacetaldehyde + Ammonia + Hydrogen peroxide (R04300, EC 1.4.3.21). Catalysed by primary-amine oxidase: F3W81_17800.
* 3,4-Dihydroxyphenylethyleneglycol <=> 3,4-Dihydroxymandelaldehyde. 3,4-Dihydroxyphenylethyleneglycol + NAD+ <=> 3,4-Dihydroxymandelaldehyde + NADH + H+ (R04880, EC 1.1.1.1). Catalysed by alcohol dehydrogenase: F3W81_01705; S-(hydroxymethyl)glutathione dehydrogenase / alcohol dehydrogenase: F3W81_11480, F3W81_12110; alcohol dehydrogenase, propanol-preferring: F3W81_18925.

The pathway described above: Tyrosine metabolism - Pseudooceanicola spongiae
KEGG pathway pshq00350
Class: Metabolism > Amino acid metabolism
